Organism: Erigeron canadensis
Source: MapMan bin assignment (PLAZA 5.0)

Subgroup 1 (9):
ECA236G3712, ECA246G3422, ECA234G3571, ECA248G2969, ECA236G3245, ECA247G3988, ECA240G3699, ECA247G3239, ECA236G0622

Subgroup 2 (7):
ECA233G3629, ECA238G0034, ECA240G0306, ECA246G1571, ECA248G0049, ECA248G2006, ECA285G0001

MapMan bin: Protein modification > phosphorylation > CK protein kinase superfamily
Identifier: 18.4.4
Parent bin: Protein modification > phosphorylation
Child terms with annotated genes: Protein modification > phosphorylation > CK protein kinase superfamily > protein kinase (CKL) (9); Protein modification > phosphorylation > CK protein kinase superfamily > protein kinase (MLK) (7)
